Organism: Trametes pubescens. Proteins placed by automatic annotation (unreviewed entries).

Sub-pathway: 2-hydroxy-3-oxobutyl phosphate from D-ribulose 5-phosphate
Step 1 of 1: 3,4-dihydroxy-2-butanone-4-phosphate synthase (EC 4.1.99.12). Genes: TRAPUB_5011 (A0A1M2V9R0)
  D-ribulose 5-phosphate = (2S)-2-hydroxy-3-oxobutyl phosphate + formate + H(+) [RHEA:18457]

Sub-pathway: riboflavin from 2-hydroxy-3-oxobutyl phosphate and 5-amino-6-(D-ribitylamino)uracil
Step 1 of 2: 6,7-dimethyl-8-ribityllumazine synthase (EC 2.5.1.78). Genes: TRAPUB_6942 (A0A1M2V4I9)
  (2S)-2-hydroxy-3-oxobutyl phosphate + 5-amino-6-(D-ribitylamino)uracil = 6,7-dimethyl-8-(1-D-ribityl)lumazine + phosphate + 2 H2O + H(+) [RHEA:26152]

Pathway: riboflavin biosynthesis (cofactor biosynthesis) in Trametes pubescens.
